Oxidoreductases: acting on CH or CH2 groups (EC 1.17) in the metabolic network bigg_iYO844 of Bacillus subtilis (strain 168)

- Dihydrodipicolinate reductase (NADPH) (DHDPRy): NADPH + H(+) + (S)-2,3-dihydrodipicolinate => NADP(+) + (S)-2,3,4,5-tetrahydrodipicolinate [cytoplasm]. Genes: dapB. EC 1.17.1.8
- Hypoxanthine dehydrogenase (HXAND): NAD(+) + hypoxanthine + H2O => NADH + xanthine + H(+) [cytoplasm]. Genes: pucB or pucA or pucC or pucD or pucE. EC 1.17.1.4
- Ribonucleoside-diphosphate reductase (ADP) (RNDR1): ADP + Thioredoxin => [thioredoxin]-disulfide + dADP + H2O [cytoplasm]. Genes: nrdI and nrdE and nrdF. EC 1.17.4.1
- Ribonucleoside-diphosphate reductase (GDP) (RNDR2): GDP + Thioredoxin => [thioredoxin]-disulfide + dGDP + H2O [cytoplasm]. Genes: nrdI and nrdE and nrdF. EC 1.17.4.1
- Ribonucleoside-diphosphate reductase (CDP) (RNDR3): CDP + Thioredoxin => [thioredoxin]-disulfide + dCDP + H2O [cytoplasm]. Genes: nrdI and nrdE and nrdF. EC 1.17.4.1
- Ribonucleoside-diphosphate reductase (UDP) (RNDR4): UDP + Thioredoxin => [thioredoxin]-disulfide + dUDP + H2O [cytoplasm]. Genes: nrdI and nrdE and nrdF. EC 1.17.4.1
- Xanthine dehydrogenase (XAND): NAD(+) + xanthine + H2O => urate + NADH + H(+) [cytoplasm]. Genes: pucB or pucA or pucC or pucD or pucE. EC 1.17.1.4
- 1-hydroxy-2-methyl-2-(E)-butenyl 4-diphosphate reductase (ipdp) (IPDPS): NADH + 1-hydroxy-2-methyl-2-(E)-butenyl 4-diphosphate => NAD(+) + isopentenyl diphosphate + H2O [cytoplasm]. Genes: ispH. EC 1.17.1.2
- 1-hydroxy-2-methyl-2-(E)-butenyl 4-diphosphate reductase (dmpp) (DMPPS): NADH + 1-hydroxy-2-methyl-2-(E)-butenyl 4-diphosphate => dimethylallyl diphosphate + NAD(+) + H2O [cytoplasm]. Genes: ispH. EC 1.17.1.2
- Formate dehydrogenase (FDH): NAD(+) + formate => NADH + CO2 [cytoplasm]. Genes: (fdhD and yrhE) or (fdhD and yjgC) or (fdhD and yoaE). EC 1.17.1.9
